Arginine and proline metabolism in Tetzosporium hominis
Subsystem of 2020506.3 (emmamglass/ProbioticsAndWomensHealth), a genome-scale metabolic model of Tetzosporium hominis. It holds 38 reactions and 48 genes.
The model file names no subsystems; reactions are grouped by the subsystem or pathway that their identifiers have in BiGG, VMH, KEGG or MetaCyc, so a group may be only a fragment of its pathway.
The model names genes by KEGG entries, such as psyo:PB01_19580. These are probably homologs, not this organism's own genes.

1. ARGINASE-RXN, EC 3.5.3.1
   L-Arginine + H2O <=> Urea + Ornithine  (cytosol)
   Genes: psyo:PB01_19580

2. Ornithine Decarboxylase, EC 4.1.1.17
   Ornithine + H+ => CO2 + Putrescine  (cytosol)
   Genes: nsh:GXM_10276

3. Acetyl-Coa:Putrescine N-Acetyltransferase, EC 2.3.1.57
   Acetyl-CoA + Putrescine => N-Acetylputrescine + CoA + H+  (cytosol)
   Genes: cbi:CLJ_B2137 or fin:KQS_03585 or vpn:A21D_03444 or erwi:GN242_04810

4. N-Acetylputrescine:oxygen, EC 1.4.3.4
   H2O + O2 + N-Acetylputrescine => NH3 + H2O2 + N4-Acetylaminobutanal  (cytosol)
   Genes: pib:BBD41_28780

5. N4-Acetylaminobutanal:NAD+ oxidoreductase, EC 1.2.1.3
   N4-Acetylaminobutanal + H2O + NAD <=> 4-Acetamidobutanoate + NADH + 2 H+  (cytosol)
   Genes: psyo:PB01_05270 or sld:T261_0279

6. 2-N-acetyl-L-ornithine:L-glutamate N-acetyltransferase, EC 2.3.1.35
   N-Acetylornithine + L-Glutamate <=> Ornithine + N-Acetyl-L-glutamate  (cytosol)
   Genes: ssil:SOLI23_12530

7. 2-N-acetyl-L-ornithine amidohydrolase, EC 3.5.1.14, 3.5.1.16
   H2O + N-Acetylornithine <=> Acetate + Ornithine  (cytosol)
   Genes: mpd:MCP_2931 or dfc:DFI_16090

8. N-acetyl-L-citrulline amidohydrolase, EC 3.5.1.16
   N-Acetyl-L-citrulline + H2O <=> Citrulline + Acetate  (cytosol)
   Genes: mpd:MCP_2931 or dfc:DFI_16090

9. N-(omega)-Hydroxyarginine,NADPH:oxygen oxidoreductase(nitric-oxide-forming), EC 1.14.13.165, 1.14.13.39
   2 N-(omega)-Hydroxyarginine + NADPH + 2 O2 <=> 2 H2O + NADP + H+ + 2 Citrulline + 2 NO  (cytosol)
   Genes: toq:HCG51_05865

10. L-Ornithine:2-oxo-acid aminotransferase, EC 2.6.1.13
   2-Oxoglutarate + Ornithine <=> L-Glutamate5-semialdehyde + L-Glutamate  (cytosol)
   Genes: paek:D3873_08610

11. Amino-Acid N-Acetyltransferase, EC 2.3.1.1
   Acetyl-CoA + L-Glutamate => N-Acetyl-L-glutamate + CoA + H+  (cytosol)
   Genes: sbh:SBI_04095 or ssil:SOLI23_12530 or ade:Adeh_1022 or cjk:jk0260 or maq:Maqu_3557

12. ACETYLGLUTKIN-RXN, EC 2.7.2.8
   ATP + N-Acetyl-L-glutamate <=> n-acetylglutamyl-phosphate + ADP  (cytosol)
   Genes: spos:DV702_07565

13. N-Acetyl-G-Glutamyl-Phosphate Reductase, Irreversible, Mitochondrial, EC 1.2.1.38
   NADPH + H+ + n-acetylglutamyl-phosphate <=> NADP + Phosphate + 2-Acetamido-5-oxopentanoate  (cytosol)
   Genes: psyo:PB01_03575

14. 2-N-acetyl-L-ornithine:2-oxoglutarate 5-aminotransferase, EC 2.6.1.11
   2-Oxoglutarate + N-Acetylornithine <=> 2-Acetamido-5-oxopentanoate + L-Glutamate  (cytosol)
   Genes: lyg:C1N55_14265

15. L-Glutamate 5-semialdehyde:NAD+ oxidoreductase, EC 1.2.1.88, 1.5.1.12
   H2O + NAD + L-Glutamate5-semialdehyde <=> NADH + L-Glutamate + 2 H+  (cytosol)
   Genes: paek:D3873_08615 or pbs:Plabr_2626

16. L-erythro-4-Hydroxyglutamate:2-oxoglutarate aminotransferase, EC 2.6.1.1, 2.6.1.23
   (2S,4R)-2-amino-4-hydroxypentanedioate + 2-Oxoglutarate <=> (2R)-2-hydroxy-4-oxopentanedioate + L-Glutamate  (cytosol)
   Genes: gmo:NCTC11323_00845 or tphg:FUT81_09625

17. L-Ornithine Ammonia-Lyase (Cyclizing; L-Proline-Forming), EC 4.3.1.12
   Ornithine => L-Proline + NH3  (cytosol)
   Genes: car:cauri_1343 or bko:CKF48_11570

18. Proline Racemase, EC 5.1.1.4
   L-Proline => D-Proline  (cytosol)
   Genes: apra:G3A50_21160

19. 1-pyrroline-5-carboxylate reductase, EC 1.5.1.2
   NADP + L-Proline <=> 1-Pyrroline-5-carboxylate + NADPH + 2 H+  (cytosol)
   Genes: baco:OXB_2717 or fpla:A4U99_07255

20. 1-pyrroline-5-carboxylate reductase, EC 1.5.1.2
   NAD + L-Proline <=> NADH + 2 H+ + 1-Pyrroline-5-carboxylate  (cytosol)
   Genes: baco:OXB_2717 or fpla:A4U99_07255

21. Carbamoyl-phosphate:L-ornithine carbamoyltransferase, EC 2.1.3.3
   Ornithine + Carbamoylphosphate => Phosphate + H+ + Citrulline  (cytosol)
   Genes: psyh:D0S48_20035

22. Urea-1-carboxylate amidohydrolase, EC 3.5.1.54
   Allophanate + H2O + 3 H+ => 2 CO2 + 2 NH3  (cytosol)
   Genes: acb:A1S_1269 or ndp:E2C04_14660 or psb:Psyr_2720

23. HPROa, EC 1.5.1.2
   trans-4-Hydroxy-L-proline + NAD <=> 3-Hydroxy-L-1-pyrroline-5-carboxylate + NADH + 2 H+  (cytosol)
   Genes: baco:OXB_2717 or fpla:A4U99_07255

24. L-hydroxyproline dehydrogenase (NADP), EC 1.5.1.2
   NADP + trans-4-Hydroxy-L-proline <=> NADPH + 2 H+ + 3-Hydroxy-L-1-pyrroline-5-carboxylate  (cytosol)
   Genes: baco:OXB_2717 or fpla:A4U99_07255

25. 4-Guanidinobutanamide amidohydrolase, EC 3.5.1.4
   4-Guanidinobutanamide + H2O => 4-Guanidinobutanoate + NH3  (cytosol)
   Genes: panc:E2636_13800 or pjd:Pjdr2_0528 or lagg:B0E33_10030

26. 4-Aminobutyraldehyde:NAD+ oxidoreductase, EC 1.2.1.3
   4-Aminobutanal + H2O + NADP <=> GABA + NADPH + 2 H+  (cytosol)
   Genes: psyo:PB01_05270 or sld:T261_0279

27. 1-pyrroline dehydrogenase, EC 1.2.1.-, 1.2.1.19, 1.2.1.3
   H2O + NAD + 4-Aminobutanal <=> NADH + 2 H+ + GABA  (cytosol)
   Genes: psyo:PB01_05270 or sld:T261_0279

28. ARGDC, EC 4.1.1.19
   L-Arginine + H+ <=> Agmatine + CO2  (cytosol)
   Genes: spop:SporoP37_09855 or eco:b4117 or psyo:PB01_05550

29. Agmatinase, EC 3.5.3.11
   H2O + Agmatine => Urea + Putrescine  (cytosol)
   Genes: psyh:D0S48_09215

30. rxn05124, EC 1.4.3.-, 1.4.3.M3
   gamma-L-Glutamylputrescine + H2O + O2 => gamma-glutamyl-gamma-butyraldehyde + NH3 + H2O2  (cytosol)
   Genes: bcoh:BC6307_06830 or btt:HD73_0482

31. L-Arginine,NADPH:oxygen oxidoreductase (nitric-oxide-forming), EC 1.14.13.39
   3 NADPH + 4 O2 + 2 L-Arginine + H+ => 2 NO + 4 H2O + 3 NADP + 2 Citrulline  (cytosol)
   Genes: toq:HCG51_05865

32. L-Arginine,Nadph:Oxygen Oxidoreductase (N-(Omega)-Hydroxyarginine-Forming), EC 1.14.13.39
   NADPH + O2 + L-Arginine + H+ => H2O + NADP + N-(omega)-Hydroxyarginine  (cytosol)
   Genes: toq:HCG51_05865

33. Creatinine iminohydrolase, EC 3.5.4.1, 3.5.4.21
   Creatinine + H2O + H+ <=> N-Methylhydantoin + NH3  (cytosol)
   Genes: sfa:Sfla_2548

34. ARGININE-DEIMINASE-RXN, EC 3.5.3.6
   H2O + L-Arginine => NH3 + Citrulline  (cytosol)
   Genes: pht:BLM14_25645

35. D-Aspartate:2-oxoglutarate aminotransferase, EC 2.6.1.21
   D-Aspartate + 4-Hydroxy-2-oxoglutarate <=> Oxaloacetate + 4-Hydroxy-L-glutamate  (cytosol)
   Genes: psyh:D0S48_19360

36. L-erythro-4-Hydroxyglutamate:NAD+ oxidoreductase, EC 1.5.1.12, 1.5.99.8
   4-Hydroxy-L-glutamate + NADH + 2 H+ <=> L-4-Hydroxyglutamatesemialdehyde + H2O + NAD  (cytosol)
   Genes: paek:D3873_08615 or pbs:Plabr_2626

37. Creatinine amidohydrolase, EC 3.5.2.10
   Creatinine + H2O <=> Creatine  (cytosol)
   Genes: crs:FQB35_12790

38. ATP:creatine N-phosphotransferase, EC 2.7.3.2
   ATP + Creatine <=> Phosphocreatine + ADP + H+  (cytosol)
   Genes: opr:Ocepr_1794

Genes: nsh:GXM_10276, psyo:PB01_19580, acb:A1S_1269, ndp:E2C04_14660, psb:Psyr_2720, sbh:SBI_04095, ssil:SOLI23_12530, ade:Adeh_1022, cjk:jk0260, maq:Maqu_3557, apra:G3A50_21160, baco:OXB_2717, fpla:A4U99_07255, cbi:CLJ_B2137, fin:KQS_03585, vpn:A21D_03444, erwi:GN242_04810, mpd:MCP_2931, dfc:DFI_16090, panc:E2636_13800, pjd:Pjdr2_0528, lagg:B0E33_10030, paek:D3873_08610, opr:Ocepr_1794, psyo:PB01_05270, sld:T261_0279, paek:D3873_08615, pbs:Plabr_2626, spop:SporoP37_09855, eco:b4117, psyo:PB01_05550, bcoh:BC6307_06830, btt:HD73_0482, car:cauri_1343, bko:CKF48_11570, gmo:NCTC11323_00845, tphg:FUT81_09625, toq:HCG51_05865, psyh:D0S48_09215, sfa:Sfla_2548, pht:BLM14_25645, lyg:C1N55_14265, spos:DV702_07565, psyh:D0S48_19360, psyh:D0S48_20035, crs:FQB35_12790, psyo:PB01_03575, pib:BBD41_28780